Transport, Outer Membrane Porin in Acidovorax soli DSM 25157
Subsystem of EMBL GEMs Acidovorax soli DSM 25157, a genome-scale metabolic model of Acidovorax soli DSM 25157. It holds 73 reactions and 3 genes.
The model file names no subsystems; reactions are grouped by the subsystem or pathway that their identifiers have in BiGG, VMH, KEGG or MetaCyc, so a group may be only a fragment of its pathway.

1. 23cAMP transport via diffusion (extracellular to periplasm)
   2',3'-Cyclic AMP [extracellular space] ⇌ 2',3'-Cyclic AMP [periplasm]

2. 23cCMP transport via diffusion (extracellular to periplasm)
   2',3'-Cyclic CMP [extracellular space] ⇌ 2',3'-Cyclic CMP [periplasm]

3. 23cGMP transport via diffusion (extracellular to periplasm)
   2',3'-Cyclic GMP [extracellular space] ⇌ 2',3'-Cyclic GMP [periplasm]

4. 23cUMP transport via diffusion (extracellular to periplasm)
   2',3'-Cyclic UMP [extracellular space] ⇌ 2',3'-Cyclic UMP [periplasm]

5. LalaDgluMdap (tripeptide) transport via diffusion (extracellular to periplasm)
   L-alanine-D-glutamate-meso-2,6-diaminoheptanedioate [extracellular space] ⇌ L-alanine-D-glutamate-meso-2,6-diaminoheptanedioate [periplasm]

6. Acetate transport via diffusion (extracellular to periplasm)
   Acetate [extracellular space] ⇌ Acetate [periplasm]
   Genes: BLW02_RS08195

7. Arsenite transport via diffusion (extracellular to periplasm)
   Arsenite [extracellular space] ⇌ Arsenite [periplasm]

8. Butyrate transport via diffusion (extracellular to periplasm)
   Butyrate (n-C4:0) [extracellular space] ⇌ Butyrate (n-C4:0) [periplasm]
   Genes: BLW02_RS08195

9. Calcium (Ca+2) transport via diffusion (extracellular to periplasm), EC 3.6.3.8
   Calcium [extracellular space] ⇌ Calcium [periplasm]
   Genes: BLW02_RS08195

10. Cadmium (Cd+2) transport via diffusion (extracellular to periplasm)
   Cadmium [extracellular space] ⇌ Cadmium [periplasm]
   Genes: BLW02_RS08195

11. L-Cysteinylglycine transport via diffusion (extracellular to periplasm)
   Cys-Gly [extracellular space] ⇌ Cys-Gly [periplasm]

12. Citrate transport via diffusion (extracellular to periplasm)
   Citrate [extracellular space] ⇌ Citrate [periplasm]

13. Chloride (Cl-1) transport via diffusion (extracellular to periplasm)
   Chloride [extracellular space] ⇌ Chloride [periplasm]
   Genes: BLW02_RS08195

14. CO2 transport via diffusion (extracellular to periplasm)
   CO2 [extracellular space] ⇌ CO2 [periplasm]
   Genes: BLW02_RS08195

15. Cobalt (Co+2) transport via diffusion (extracellular to periplasm)
   Co2+ [extracellular space] ⇌ Co2+ [periplasm]
   Genes: BLW02_RS08195

16. Copper (Cu+2) transport via diffusion (extracellular to periplasm)
   Cu2+ [extracellular space] ⇌ Cu2+ [periplasm]
   Genes: BLW02_RS08195

17. Copper (Cu+1) transport via diffusion (extracellular to periplasm)
   Cu+ [extracellular space] ⇌ Cu+ [periplasm]
   Genes: BLW02_RS08195

18. D-Alanine transport via diffusion (extracellular to periplasm)
   D-Alanine [extracellular space] ⇌ D-Alanine [periplasm]

19. Decanoate transport via diffusion (extracellular to periplasm)
   Decanoate (n-C10:0) [extracellular space] ⇌ Decanoate (n-C10:0) [periplasm]

20. D-lactate transport via diffusion (extracellular to periplasm)
   D-Lactate [extracellular space] ⇌ D-Lactate [periplasm]

21. Ethanol transport via diffusion (extracellular to periplasm)
   Ethanol [extracellular space] ⇌ Ethanol [periplasm]
   Genes: BLW02_RS08195

22. Iron (II) transport via diffusion (extracellular to periplasm)
   Fe2+ [extracellular space] ⇌ Fe2+ [periplasm]
   Genes: BLW02_RS08195

23. Iron (III) transport via diffusion (extracellular to periplasm)
   Fe3+ [extracellular space] ⇌ Fe3+ [periplasm]
   Genes: BLW02_RS08195

24. Formamide transport via diffusion extracellular to periplasm
   Formamide [extracellular space] ⇌ Formamide [periplasm]

25. Formate transport via diffusion (extracellular to periplasm)
   Formate [extracellular space] ⇌ Formate [periplasm]
   Genes: BLW02_RS08195

26. Glycero-3-phosphocholine transport via diffusion (extracellular to periplasm)
   Sn-Glycero-3-phosphocholine [extracellular space] ⇌ Sn-Glycero-3-phosphocholine [periplasm]

27. Glycero-3-phosphoethanolamine transport via diffusion (extracellular to periplasm)
   Sn-Glycero-3-phosphoethanolamine [extracellular space] ⇌ Sn-Glycero-3-phosphoethanolamine [periplasm]

28. Glycero-3-phospho-1-inositol transport via diffusion (extracellular to periplasm)
   Sn-Glycero-3-phospho-1-inositol [extracellular space] ⇌ Sn-Glycero-3-phospho-1-inositol [periplasm]

29. Glycerophosphserine transport via diffusion (extracellular to periplasm)
   Glycerophosphoserine [extracellular space] ⇌ Glycerophosphoserine [periplasm]

30. D-galacturonate transport via diffusion (extracellular to periplasm)
   D-Galacturonate [extracellular space] ⇌ D-Galacturonate [periplasm]
   Genes: BLW02_RS08195

31. Glucose transport via diffusion (extracellular to periplasm)
   D-Glucose [extracellular space] ⇌ D-Glucose [periplasm]
   Genes: WP_034713562.1

32. D-glucuronat transport via diffusion (extracellular to periplasm)
   D-Glucuronate [extracellular space] ⇌ D-Glucuronate [periplasm]
   Genes: BLW02_RS08195

33. L-glutamine transport via diffusion (extracellular to periplasm)
   L-Glutamine [extracellular space] ⇌ L-Glutamine [periplasm]

34. Glycerol-2-phosphate transport via diffusion (extracellular to periplasm)
   Glycerol 2-phosphate [extracellular space] ⇌ Glycerol 2-phosphate [periplasm]

35. Glycerol transport via diffusion (extracellular to periplasm)
   Glycerol [extracellular space] ⇌ Glycerol [periplasm]
   Genes: BLW02_RS08195

36. Guanosine transport via diffusion (extracellular to periplasm)
   Guanosine [extracellular space] ⇌ Guanosine [periplasm]

37. H2O transport via diffusion (extracellular to periplasm)
   H2O [extracellular space] ⇌ H2O [periplasm]
   Genes: BLW02_RS08195 or ompA (can also be spontaneous)

38. Hydrogen transport via diffusion (extracellular to periplasm)
   H2 [extracellular space] ⇌ H2 [periplasm]
   Genes: BLW02_RS08195

39. Mercury (Hg+2) transport via diffusion (extracellular to periplasm)
   Hg2+ [extracellular space] ⇌ Hg2+ [periplasm]

40. L-histidine transport via diffusion (extracellular to periplasm)
   L-Histidine [extracellular space] ⇌ L-Histidine [periplasm]

41. Proton transport via diffusion (extracellular to periplasm)
   H+ [extracellular space] ⇌ H+ [periplasm]
   Genes: BLW02_RS08195

42. Hexanoate transport via diffusion (extracellular to periplasm)
   Hexanoate (n-C6:0) [extracellular space] ⇌ Hexanoate (n-C6:0) [periplasm]

43. Hypoxanthine transport via diffusion (extracellular to periplasm)
   Hypoxanthine [extracellular space] ⇌ Hypoxanthine [periplasm]
   Genes: BLW02_RS08195

44. L-isoleucine transport via diffusion (extracellular to periplasm)
   L-Isoleucine [extracellular space] ⇌ L-Isoleucine [periplasm]
   Genes: BLW02_RS08195

45. Potassium transport via diffusion (extracellular to periplasm)
   Potassium [extracellular space] ⇌ Potassium [periplasm]
   Genes: BLW02_RS08195

46. L-leucine transport via diffusion (extracellular to periplasm)
   L-Leucine [extracellular space] ⇌ L-Leucine [periplasm]
   Genes: BLW02_RS08195

47. L-lactate transport via diffusion (extracellular to periplasm)
   L-Lactate [extracellular space] ⇌ L-Lactate [periplasm]

48. L-lysine transport via diffusion (extracellular to periplasm)
   L-Lysine [extracellular space] ⇌ L-Lysine [periplasm]
   Genes: BLW02_RS08195

49. Methanol transport via diffusion (extracellular to periplasm)
   Methanol [extracellular space] ⇌ Methanol [periplasm]
   Genes: BLW02_RS08195

50. Magnesium (Mg+2) transport via diffusion (extracellular to periplasm)
   Magnesium [extracellular space] ⇌ Magnesium [periplasm]
   Genes: BLW02_RS08195

51. Manganese (Mn+2) transport via diffusion (extracellular to periplasm)
   Mn2+ [extracellular space] ⇌ Mn2+ [periplasm]
   Genes: BLW02_RS08195

52. Molybdate transport via diffusion (extracellular to periplasm)
   Molybdate [extracellular space] ⇌ Molybdate [periplasm]
   Genes: BLW02_RS08195

53. Sodium transport via diffusion (extracellular to periplasm)
   Sodium [extracellular space] ⇌ Sodium [periplasm]
   Genes: BLW02_RS08195

54. Ammonia transport via diffusion (extracellular to periplasm)
   Ammonium [extracellular space] ⇌ Ammonium [periplasm]
   Genes: BLW02_RS08195 (can also be spontaneous)

55. Nickel transport via diffusion (extracellular to periplasm)
   Nickel [extracellular space] ⇌ Nickel [periplasm]
   Genes: BLW02_RS08195

56. Nitrite transport via diffusion (extracellular to periplasm)
   Nitrite [extracellular space] ⇌ Nitrite [periplasm]
   Genes: BLW02_RS08195

57. Nitrate transport via diffusion (extracellular to periplasm)
   Nitrate [extracellular space] ⇌ Nitrate [periplasm]
   Genes: BLW02_RS08195

58. Octanoate transport via diffusion (extracellular to periplasm)
   Octanoate (n-C8:0) [extracellular space] ⇌ Octanoate (n-C8:0) [periplasm]

59. Phenethylacetaldehyde transport via diffusion (extracellular to periplasm)
   Phenylacetaldehyde [extracellular space] ⇌ Phenylacetaldehyde [periplasm]

60. Phosphate transport via diffusion (extracellular to periplasm)
   Phosphate [extracellular space] ⇌ Phosphate [periplasm]
   Genes: BLW02_RS08195

61. Propionate transport via diffusion
   Propionate (n-C3:0) [extracellular space] ⇌ Propionate (n-C3:0) [periplasm]
   Genes: BLW02_RS08195

62. L-Prolinylglycine transport via diffusion (extracellular to periplasm)
   L-Prolinylglycine [extracellular space] ⇌ L-Prolinylglycine [periplasm]

63. Pyruvate transport via diffusion (extracellular to periplasm)
   Pyruvate [extracellular space] ⇌ Pyruvate [periplasm]
   Genes: BLW02_RS08195

64. Salmochelin SX via diffusion extracellular to periplasm
   Salmochelin-SX [extracellular space] ⇌ Salmochelin-SX [periplasm]

65. Sulfite transport via diffusion (extracellular to periplasm)
   Sulfite [extracellular space] ⇌ Sulfite [periplasm]
   Genes: BLW02_RS08195

66. Sulfate transport via diffusion (extracellular to periplasm)
   Sulfate [extracellular space] ⇌ Sulfate [periplasm]
   Genes: BLW02_RS08195

67. Succinate transport via diffusion (extracellular to periplasm)
   Succinate [extracellular space] ⇌ Succinate [periplasm]

68. D-tartrate transport via diffusion (extracellular to periplasm)
   D-tartrate [extracellular space] ⇌ D-tartrate [periplasm]

69. Taurine transport via diffusion (extracellular to periplasm)
   Taurine [extracellular space] ⇌ Taurine [periplasm]
   Genes: BLW02_RS08195

70. Thiosulfate transport via diffusion (extracellular to periplasm)
   Thiosulfate [extracellular space] ⇌ Thiosulfate [periplasm]
   Genes: BLW02_RS08195

71. Uracil transport via diffusion (extracellular to periplasm)
   Uracil [extracellular space] ⇌ Uracil [periplasm]

72. L-valine transport via diffusion (extracellular to periplasm)
   L-Valine [extracellular space] ⇌ L-Valine [periplasm]
   Genes: BLW02_RS08195

73. Zinc (Zn+2) transport via diffusion (extracellular to periplasm)
   Zinc [extracellular space] ⇌ Zinc [periplasm]
   Genes: BLW02_RS08195

Genes: BLW02_RS08195, WP_034713562.1, ompA